L-histidine degradation into L-glutamate in Phytophthora sojae strain P6497

Class: Amino-acid degradation. Proteins placed by automatic annotation (unreviewed entries).

Sub-pathway: N-formimidoyl-L-glutamate from L-histidine
Step 3 of 3: imidazolonepropionase (EC 3.5.2.7). Genes: PHYSODRAFT_508196 (G4ZN94)
  4-imidazolone-5-propanoate + H2O = N-formimidoyl-L-glutamate [RHEA:23660]

Not placed at a step:
Other members. Genes: PHYSODRAFT_531408 (G5ADQ4), PHYSODRAFT_532444 (G5ADQ8)
